RNA degradation - Roseinatronobacter sp. S2
KEGG pathway pbae03018
Organism: Roseinatronobacter sp. S2 (Prokaryotes > Bacteria > Alphaproteobacteria > Roseinatronobacter)
Projected from a reference pathway through KEGG orthologs, so not all of it need apply to this organism.
Class: Genetic Information Processing > Folding, sorting and degradation

The correct processing, quality control and turnover of cellular RNA molecules are critical to many aspects in the expression of genetic information. In eukaryotes, two major pathways of mRNA decay exist and both pathways are initiated by poly(A) shortening of the mRNA. In the 5' to 3' pathway, this is followed by decapping which then permits the 5' to 3' exonucleolytic degradation of transcripts. In the 3' to 5' pathway, the exosome, a large multisubunit complex, plays a key role. The exosome exists in archaeal cells, too. In bacteria, endoribonuclease E, a key enzyme involved in RNA decay and processing, organizes a protein complex called degradosome. RNase E or R interacts with the phosphate-dependent exoribonuclease polynucleotide phosphorylase, DEAD-box helicases, and additional factors in the RNA-degrading complex.

## Genes
- P8S53_06685: RNA pyrophosphohydrolase [K08311; EC 3.6.1.-]
- P8S53_03395: Rne/Rng family ribonuclease [K08300; EC 3.1.26.12]
- eno (P8S53_03295): phosphopyruvate hydratase [K01689; EC 4.2.1.11]
- pnp (P8S53_10770): polyribonucleotide nucleotidyltransferase [K00962; EC 2.7.7.8]
- P8S53_03800: DEAD/DEAH box helicase [K11927; EC 5.6.2.7]
- rnr (P8S53_08980): ribonuclease R [K12573; EC 3.1.13.1]
- P8S53_00735: DEAD/DEAH box helicase [K05592; EC 5.6.2.7]
- recQ (P8S53_03720): DNA helicase RecQ [K03654; EC 5.6.2.4]
- rho (P8S53_01710): transcription termination factor Rho [K03628]
- P8S53_14585: ribonuclease J [K12574; EC 3.1.-.-]
- dnaK (P8S53_06980): molecular chaperone DnaK [K04043]
- groL (P8S53_10705): chaperonin GroEL [K04077; EC 5.6.1.7]
- hfq (P8S53_08150): RNA chaperone Hfq [K03666]
- P8S53_00215: RNA degradosome polyphosphate kinase [K00937; EC 2.7.4.1]
- ppk2 (P8S53_08275): polyphosphate kinase 2 [K22468; EC 2.7.4.34]
- ppk2 (P8S53_15485): polyphosphate kinase 2 [K22468; EC 2.7.4.34]
- P8S53_12820: CCA tRNA nucleotidyltransferase [K00970; EC 2.7.7.19]
